Organism: Hordeum vulgare subsp. vulgare
Source: BarleyCyc enzyme list, placed on PMN pathways by enzyme name (computationally predicted pathway/genome database)

Reaction steps:
1. L-fucopyranose + ATP => β-L-fucose 1-phosphate + ADP + H+ (EC 2.7.1.52)
   enzyme: L-fucokinase, encoded by HORVU.MOREX.r3.4HG0414310
2. H+ + β-L-fucose 1-phosphate + GTP => GDP-β-L-fucose + diphosphate (EC 2.7.7.30)
   enzyme: GDP-L-fucose pyrophosphorylase, encoded by HORVU.MOREX.r3.4HG0414310

Genes (1): HORVU.MOREX.r3.4HG0414310

This is the pathway GDP-L-fucose biosynthesis II (from L-fucose)

Identifier: PWY-6
Synonyms: GDP-L-fucose biosynthesis (salvage pathway)
Pathway class: GDP-sugar Biosynthesis
Evidence in the reference record: author statement, experimental
References: PMID 5704313

Summary (from the reference record of this pathway):
General Information: L-Fucose is an important monosaccharide found in a diverse array of organisms. It is a carbohydrate component of bacterial lipopolysaccharides, mammalian and plant glycoproteins (such as the human antigenic glycoproteins or glycolipids of erythrocyte membranes) and various plant cell wall polysaccharides. It is found in xyloglucans and rhamnogalacturonans I and II. Fucosylation is performed by fucosyltransferases which require the activated form GDP-L-fucose (GDP-Fuc) as the donor substrate. The formation of UDP-Fuc occurs via two routes: a) a salvage pathway leading to the formation of UDP-Fuc from free L-fucose (this pathway), and b) a de novo synthesis route from GDP-D-mannose (GDP-L-fucose biosynthesis I (from GDP-D-mannose)). In plants, biosynthesis of GDP-L-fucose is thought to occur mainly through de novo synthesis. The primary role of the sugar salvage pathways is presumed to be in the recycling of sugars derived from the turnover of macromolecules such as polysaccharides, galactolipids and proteoglycans, which have sugar components. Although the presence of GDP-L-fucose pyrophosphorylase activity in sycamore cell cultures and corn roots has been suggested [PMID 5704313, 646802] no enzyme of this pathway have yet been described in plants.
